Pathway: beta-Alanine metabolism - Acinetobacter piscicola
KEGG pathway apis00410
Organism: Acinetobacter piscicola (Prokaryotes > Bacteria > other Gammaproteobacteria > Acinetobacter)
Genes are placed on KEGG's reference pathway by orthology. The organism may not use every step.
Only part of this genome's gene assignments is listed here.
Class: Metabolism > Metabolism of other amino acids

Reactions
Propanoyl-CoA <=> Propenoyl-CoA. Electron-transferring flavoprotein + Propanoyl-CoA <=> Reduced electron-transferring flavoprotein + Propenoyl-CoA (R04432, EC 1.3.8.1). Catalysed by butyryl-CoA dehydrogenase: ACDW34_09950.
Propenoyl-CoA <=> 3-Hydroxypropionyl-CoA. 3-Hydroxypropionyl-CoA <=> Propenoyl-CoA + H2O (R03045, EC 4.2.1.17). Catalysed by 3-hydroxyacyl-CoA dehydrogenase / enoyl-CoA hydratase / 3-hydroxybutyryl-CoA epimerase / enoyl-CoA isomerase: fadB (ACDW34_01560).
beta-Alanine => Pantothenate. ATP + (R)-Pantoate + beta-Alanine <=> AMP + Diphosphate + Pantothenate (R02473, EC 6.3.2.1). Catalysed by pantoate--beta-alanine ligase: panC (ACDW34_14770).
L-Aspartate => beta-Alanine. L-Aspartate <=> beta-Alanine + CO2 (R00489, EC 4.1.1.11). Catalysed by aspartate 1-decarboxylase: panD (ACDW34_13780).
